Phosphatidylethanolamine biosynthesis in Paenibacillus lutimineralis

Class: Phospholipid metabolism. Proteins placed by automatic annotation (unreviewed entries).

Other members. Genes: psd (EI981_23545, A0A3Q9IEB3)
